IMP biosynthesis via de novo pathway in Corynebacterium yudongzhengii

Class: Purine metabolism. Proteins placed by automatic annotation (unreviewed entries).

Sub-pathway: IMP from 5-formamido-1-(5-phospho-D-ribosyl)imidazole-4-carboxamide
Step 1 of 1: IMP cyclohydrolase (EC 3.5.4.10); phosphoribosylaminoimidazolecarboxamide formyltransferase (EC 2.1.2.3). Genes: purH (DF222_04305, A0A2U1T7T6)
  IMP + H2O = 5-formamido-1-(5-phospho-D-ribosyl)imidazole-4-carboxamide [RHEA:18445]
  (6R)-10-formyltetrahydrofolate + 5-amino-1-(5-phospho-beta-D-ribosyl)imidazole-4-carboxamide = 5-formamido-1-(5-phospho-D-ribosyl)imidazole-4-carboxamide + (6S)-5,6,7,8-tetrahydrofolate [RHEA:22192]

Sub-pathway: N(1)-(5-phospho-D-ribosyl)glycinamide from 5-phospho-alpha-D-ribose 1-diphosphate
Step 1 of 2: amidophosphoribosyltransferase (EC 2.4.2.14). Genes: purF (DF222_07935, A0A2U1T5S5)
  5-phospho-beta-D-ribosylamine + L-glutamate + diphosphate = 5-phospho-alpha-D-ribose 1-diphosphate + L-glutamine + H2O [RHEA:14905]
Step 2 of 2: phosphoribosylamine--glycine ligase (EC 6.3.4.13). Genes: purD (DF222_07990, A0A2U1T5T6)
  5-phospho-beta-D-ribosylamine + glycine + ATP = N(1)-(5-phospho-beta-D-ribosyl)glycinamide + ADP + phosphate + H(+) [RHEA:17453]

Sub-pathway: N(2)-formyl-N(1)-(5-phospho-D-ribosyl)glycinamide from N(1)-(5-phospho-D-ribosyl)glycinamide (10-formyl THF route)
Step 1 of 1: phosphoribosylglycinamide formyltransferase 1 (EC 2.1.2.2). Genes: purN (DF222_04300, A0A2U1T7W8)
  N(1)-(5-phospho-beta-D-ribosyl)glycinamide + (6R)-10-formyltetrahydrofolate = N(2)-formyl-N(1)-(5-phospho-beta-D-ribosyl)glycinamide + (6S)-5,6,7,8-tetrahydrofolate + H(+) [RHEA:15053]

Sub-pathway: N(2)-formyl-N(1)-(5-phospho-D-ribosyl)glycinamide from N(1)-(5-phospho-D-ribosyl)glycinamide (formate route)
Step 1 of 1: phosphoribosylglycinamide formyltransferase 2 (EC 6.3.1.21). Genes: purT (DF222_09760, A0A2U1T4U9)
  N(1)-(5-phospho-beta-D-ribosyl)glycinamide + formate + ATP = N(2)-formyl-N(1)-(5-phospho-beta-D-ribosyl)glycinamide + ADP + phosphate + H(+) [RHEA:24829]

Sub-pathway: 5-amino-1-(5-phospho-D-ribosyl)imidazole from N(2)-formyl-N(1)-(5-phospho-D-ribosyl)glycinamide
Step 1 of 2: phosphoribosylformylglycinamidine synthase (EC 6.3.5.3). Genes: purS (DF222_07960, A0A2U1T5N7), purL (DF222_07950, A0A2U1T615)
  N(2)-formyl-N(1)-(5-phospho-beta-D-ribosyl)glycinamide + L-glutamine + ATP + H2O = 2-formamido-N(1)-(5-O-phospho-beta-D-ribosyl)acetamidine + L-glutamate + ADP + phosphate + H(+) [RHEA:17129]
Step 1 of 2: phosphoribosylformylglycinamidine synthase (EC 6.3.5.3); glutaminase (EC 3.5.1.2). Genes: purQ (DF222_07955, A0A2U1T5R3)
  N(2)-formyl-N(1)-(5-phospho-beta-D-ribosyl)glycinamide + L-glutamine + ATP + H2O = 2-formamido-N(1)-(5-O-phospho-beta-D-ribosyl)acetamidine + L-glutamate + ADP + phosphate + H(+) [RHEA:17129]
  L-glutamine + H2O = L-glutamate + NH4(+) [RHEA:15889]
Step 2 of 2: phosphoribosylformylglycinamidine cyclo-ligase (EC 6.3.3.1). Genes: purM (DF222_07930, A0A2U1T5P9)
  2-formamido-N(1)-(5-O-phospho-beta-D-ribosyl)acetamidine + ATP = 5-amino-1-(5-phospho-beta-D-ribosyl)imidazole + ADP + phosphate + H(+) [RHEA:23032]

Sub-pathway: 5-amino-1-(5-phospho-D-ribosyl)imidazole-4-carboxylate from 5-amino-1-(5-phospho-D-ribosyl)imidazole (N5-CAIR route)
Step 1 of 2: 5-(carboxyamino)imidazole ribonucleotide synthase (EC 6.3.4.18). Genes: purK (DF222_05690, A0A2U1T771)
  5-amino-1-(5-phospho-beta-D-ribosyl)imidazole + hydrogencarbonate + ATP = 5-carboxyamino-1-(5-phospho-D-ribosyl)imidazole + ADP + phosphate + 2 H(+) [RHEA:19317]
Step 2 of 2: 5-(carboxyamino)imidazole ribonucleotide mutase (EC 5.4.99.18). Genes: purE (DF222_05695, A0A2U1T762)
  5-carboxyamino-1-(5-phospho-D-ribosyl)imidazole + H(+) = 5-amino-1-(5-phospho-D-ribosyl)imidazole-4-carboxylate [RHEA:13193]

Sub-pathway: 5-amino-1-(5-phospho-D-ribosyl)imidazole-4-carboxamide from 5-amino-1-(5-phospho-D-ribosyl)imidazole-4-carboxylate
Step 1 of 2: phosphoribosylaminoimidazolesuccinocarboxamide synthase (EC 6.3.2.6). Genes: purC (DF222_07980, A0A2U1T5U0)
  5-amino-1-(5-phospho-D-ribosyl)imidazole-4-carboxylate + L-aspartate + ATP = (2S)-2-[5-amino-1-(5-phospho-beta-D-ribosyl)imidazole-4-carboxamido]succinate + ADP + phosphate + 2 H(+) [RHEA:22628]
Step 2 of 2: adenylosuccinate lyase (EC 4.3.2.2). Genes: DF222_07985 (A0A2U1T5Q9)
  (2S)-2-[5-amino-1-(5-phospho-beta-D-ribosyl)imidazole-4-carboxamido]succinate = 5-amino-1-(5-phospho-beta-D-ribosyl)imidazole-4-carboxamide + fumarate [RHEA:23920]
  N(6)-(1,2-dicarboxyethyl)-AMP = fumarate + AMP [RHEA:16853]
